DTTP biosynthesis in Salinispora tropica CNB-440

Class: Pyrimidine metabolism. Proteins placed by automatic annotation (unreviewed entries).

Member: thymidylate synthase (FAD) (EC 2.1.1.148). Genes: thyX (Strop_1388, A4X4Q5)
  dUMP + (6R)-5,10-methylene-5,6,7,8-tetrahydrofolate + NADPH + H(+) = dTMP + (6S)-5,6,7,8-tetrahydrofolate + NADP(+) [RHEA:29043]
